Lipid A biosynthesis in Litorilituus sediminis JCM 17549

Genome GCF_004295665.1 (Gammaproteobacteria); 9 of 9 orthologous groups present.

- LpxA, Acyl-[acyl carrier protein]--UDP-N-acetylglucosamine O-acyltransferase (COG1043; EC 2.3.1.129): EMK97_RS05060 (WP_130600010.1, 255 aa)
- LpxC, UDP-3-O-acyl-N-acetylglucosamine deacetylase (COG0774; EC 3.5.1.108): EMK97_RS14185 (WP_130603268.1, 305 aa)
- LpxD, UDP-3-O-[3-hydroxymyristoyl] glucosamine N-acyltransferase (COG1044; EC 2.3.1.191): EMK97_RS05070 (WP_246028931.1, 341 aa)
- LpxB, Lipid A disaccharide synthetase (COG0763; EC 2.4.1.182): EMK97_RS05055 (WP_246028887.1, 395 aa)
- LpxK, Tetraacyldisaccharide-1-P 4'-kinase (Lipid A 4'-kinase) (COG1663; EC 2.7.1.130): EMK97_RS00410 (WP_130598397.1, 347 aa)
- KdsA, 3-deoxy-D-manno-octulosonic acid (KDO) 8-phosphate synthase (COG2877; EC 2.5.1.55): EMK97_RS18515 (WP_130604240.1, 280 aa)
- KdsB, CMP-2-keto-3-deoxyoctulosonic acid synthetase (COG1212; EC 2.7.7.38): EMK97_RS00420 (WP_130598401.1, 268 aa)
- KdtA, 3-deoxy-D-manno-octulosonic-acid transferase (COG1519; EC 2.4.99.12;EC 2.4.99.13): EMK97_RS10790 (WP_130602052.1, 433 aa)
- LpxP, Palmitoleoyl-ACP: Kdo2-lipid-IV acyltransferase (COG1560; EC 2.3.1.242): EMK97_RS07885 (WP_246028910.1, 312 aa), EMK97_RS12065 (WP_130602514.1, 293 aa)
